Organism: Stenotrophomonas pictorum JCM 9942. Proteins placed by automatic annotation (unreviewed entries).

Sub-pathway: AMP from ADP
Step 1 of 1: adenylate kinase (EC 2.7.4.3). Genes: adk (ARC78_03840, A0A0R0AW69)
  AMP + ATP = 2 ADP [RHEA:12973]

Sub-pathway: AMP from adenine
Step 1 of 1: adenine phosphoribosyltransferase (EC 2.4.2.7). Genes: apt (ARC78_08855, A0A0R0APE8)
  AMP + diphosphate = 5-phospho-alpha-D-ribose 1-diphosphate + adenine [RHEA:16609]

Pathway: AMP biosynthesis via salvage pathway (purine metabolism) in Stenotrophomonas pictorum JCM 9942.
